EMBL GEMs Fulvimarina manganoxydans CGMCC 1 10972: Cofactor and Prosthetic Group Biosynthesis
Organism: Fulvimarina manganoxydans CGMCC 1 10972
140 reactions and 119 genes.
The model file names no subsystems; reactions are grouped by the subsystem or pathway that their identifiers have in BiGG, VMH, KEGG or MetaCyc, so a group may be only a fragment of its pathway.

reaction | equation | compartment | EC | gene rule | PMID
ADCS: 4-amino-4-deoxychorismate synthase | Chorismate + L-Glutamine => 4-amino-4-deoxychorismate + L-Glutamate | cytosol | 2.6.1.85 | WP_084409561.1 and WP_084409562.1 | -
ADCL: 4-aminobenzoate synthase | 4-amino-4-deoxychorismate => 4-Aminobenzoate + H+ + Pyruvate | cytosol | 4.1.3.38 | WP_084408897.1 or WP_084409563.1 | -
DHPS2: Dihydropteroate synthase | 4-Aminobenzoate + 6-hydroxymethyl-dihydropterin pyrophosphate => Dihydropteroate + Diphosphate | cytosol | 2.5.1.15 | WP_084407854.1 | -
DHFS: Dihydrofolate synthase | ATP + Dihydropteroate + L-Glutamate => ADP + 7,8-Dihydrofolate + H+ + Phosphate | cytosol | 6.3.2.17 | WP_084409087.1 | -
DHFR: Dihydrofolate reductase | 7,8-Dihydrofolate + H+ + NADPH <=> NADP+ + 5,6,7,8-Tetrahydrofolate | cytosol | 1.5.1.3 | WP_084408211.1 | -
GLUCYS: Gamma-glutamylcysteine synthetase | ATP + L-Cysteine + L-Glutamate => ADP + Gamma-L-Glutamyl-L-cysteine + H+ + Phosphate | cytosol | 6.3.2.2 | - | -
GTHS: Glutathione synthetase | ATP + Gamma-L-Glutamyl-L-cysteine + Glycine => ADP + Reduced glutathione + H+ + Phosphate | cytosol | 6.3.2.3 | WP_084410331.1 | -
FALGTHLs: Formaldehyde glutathione ligase (spontaneous) | Formaldehyde + Reduced glutathione <=> Hydroxymethylglutathione | cytosol | 4.4.1.22 | none (spontaneous) | -
FALDH2: Formaldehyde dehydrogenase | Hydroxymethylglutathione + NAD+ <=> S-Formylglutathione + H+ + NADH | cytosol | 1.1.1, 1.1.1.284 | WP_084413020.1 | -
SFGTHi: S-Formylglutathione hydralase | S-Formylglutathione + H2O => Formate + Reduced glutathione + H+ | cytosol | 3.1.2.12 | WP_084413022.1 | -
GTHOr: Glutathione oxidoreductase | Oxidized glutathione + H+ + NADPH <=> 2 Reduced glutathione + NADP+ | cytosol | 1.8.1.7 | WP_084407953.1 | -
GLUTRS: Glutamyl-tRNA synthetase | ATP + L-Glutamate + TRNA (Glu) => AMP + L-Glutamyl-tRNA(Glu) + Diphosphate | cytosol | 6.1.1.24 | WP_084411454.1 or WP_084411552.1 | -
GLUTRR: Glutamyl-tRNA reductase | L-Glutamyl-tRNA(Glu) + H+ + NADPH => L-Glutamate 1-semialdehyde + NADP+ + TRNA (Glu) | cytosol | 1.2.1.70 | - | -
G1SAT: Glutamate-1-semialdehyde aminotransferase | L-Glutamate 1-semialdehyde <=> 5-Amino-4-oxopentanoate | cytosol | 5.4.3.8 | - | -
PPBNGS: Porphobilinogen synthase | 2 5-Amino-4-oxopentanoate => H+ + 2 H2O + Porphobilinogen | cytosol | 4.2.1.24 | WP_084408975.1 | -
HMBS: Hydroxymethylbilane synthase | H2O + 4 Porphobilinogen => Hydroxymethylbilane + 4 Ammonium | cytosol | 4.3.1.8 | WP_084412215.1 | -
UPP3S: Uroporphyrinogen-III synthase | Hydroxymethylbilane => H2O + Uroporphyrinogen III | cytosol | 4.2.1.75 | - | -
UPP3MT: Uroporphyrinogen methyltransferase | 2 S-Adenosyl-L-methionine + Uroporphyrinogen III => 2 S-Adenosyl-L-homocysteine + Dihydrosirohydrochlorin + H+ | cytosol | 2.1.1.107 | WP_084411655.1 | -
SHCHD2: Sirohydrochlorin dehydrogenase (NAD) | Dihydrosirohydrochlorin + NAD+ => H+ + NADH + Sirohydrochlorin | cytosol | 1.3.1.76 | WP_084411655.1 | -
SHCHF: Sirohydrochlorin ferrochelatase | Fe2+ + Sirohydrochlorin => 3 H+ + Siroheme | cytosol | 4.99.1.4 | WP_084411655.1 | -
UPPDC1: Uroporphyrinogen decarboxylase (uroporphyrinogen III) | 4 H+ + Uroporphyrinogen III => 4 CO2 + Coproporphyrinogen III | cytosol | 4.1.1.37 | WP_084412474.1 | -
CPPPGO: Coproporphyrinogen oxidase (O2 required) | Coproporphyrinogen III + 2 H+ + O2 => 2 CO2 + 2 H2O + Protoporphyrinogen IX | cytosol | 1.3.3.3 | WP_084409909.1 | -
PPPGO: Protoporphyrinogen oxidase (aerobic) | 1.5 O2 + Protoporphyrinogen IX => 3 H2O + Protoporphyrin | cytosol | 1.3.3.4 | WP_084408035.1 or WP_084412476.1 | -
FCLT: Ferrochelatase | Fe2+ + Protoporphyrin => 2 H+ + Protoheme | cytosol | 4.99.1.1 | WP_084411775.1 | -
HEMEOS: Heme O synthase | Farnesyl diphosphate + H2O + Protoheme => Heme O + Diphosphate | cytosol | 2.5.1.- | WP_084412145.1 | -
CPPPGO2: Oxygen Independent coproporphyrinogen-III oxidase | 2 S-Adenosyl-L-methionine + Coproporphyrinogen III => 2 CO2 + 2 5'-Deoxyadenosine + 2 L-Methionine + Protoporphyrinogen IX | cytosol | 1.3.99.22 | WP_084411577.1 | -
5DOAN: 5'-deoxyadenosine nuclosidase | 5'-Deoxyadenosine + H2O => 5'-deoxyribose + Adenine | cytosol | - | - | -
OHPBAT: O-Phospho-4-hydroxy-L-threonine:2-oxoglutarate aminotransferase | L-Glutamate + 2-Oxo-3-hydroxy-4-phosphobutanoate <=> 2-Oxoglutarate + O-Phospho-4-hydroxy-L-threonine | cytosol | 2.6.1.52 | - | -
4HTHRS: 4-Hydroxy-L-threonine synthase | H2O + O-Phospho-4-hydroxy-L-threonine => 4-Hydroxy-L-threonine + Phosphate | cytosol | 4.2.3.1 | WP_084409144.1 | -
4HTHRK: 4-Hydroxy-L-threonine kinase | 4-Hydroxy-L-threonine + ATP => ADP + H+ + O-Phospho-4-hydroxy-L-threonine | cytosol | 2.7.1 | - | -
PDX5PS: Pyridoxine 5'-phosphate synthase | 1-deoxy-D-xylulose 5-phosphate + NAD+ + O-Phospho-4-hydroxy-L-threonine => CO2 + H+ + 2 H2O + NADH + Pyridoxine 5'-phosphate + Phosphate | cytosol | - | WP_084408901.1 and WP_084411559.1 | -
PDX5POi: Pyridoxine 5'-phosphate oxidase | O2 + Pyridoxine 5'-phosphate => Hydrogen peroxide + Pyridoxal 5'-phosphate | cytosol | 1.4.3.5 | WP_084412151.1 | -
ALATA_D2: D-alanine transaminase | D-Alanine + Pyridoxal 5'-phosphate => Pyridoxamine 5'-phosphate + Pyruvate | cytosol | - | WP_084408979.1 | -
HYPOE: Hypothetical enyme | H2O + Pyridoxamine 5'-phosphate => Phosphate + Pyridoxamine | cytosol | 3.1.3.74 | - | -
PYDAMK: Pyridoxamine kinase | ATP + Pyridoxamine => ADP + H+ + Pyridoxamine 5'-phosphate | cytosol | 2.7.1.35 | WP_084411663.1 | -
PYAM5PO: Pyridoxamine 5'-phosphate oxidase | H2O + O2 + Pyridoxamine 5'-phosphate => Hydrogen peroxide + Ammonium + Pyridoxal 5'-phosphate | cytosol | 1.4.3.5 | WP_084412151.1 | -
ALATA_L2: Alanine transaminase | L-Alanine + Pyridoxal 5'-phosphate => Pyridoxamine 5'-phosphate + Pyruvate | cytosol | - | WP_084408979.1 | -
AMMQLT8: S-adenosylmethione:2-demthylmenaquinole methyltransferase (menaquinone 8) | 2-Demethylmenaquinol 8 + S-Adenosyl-L-methionine => S-Adenosyl-L-homocysteine + H+ + Menaquinol 8 | cytosol | 2.1.1.163 | WP_084408850.1 or WP_084411279.1 | -
AMPMS: 4-amino-2-methyl-5-phosphomethylpyrimidine synthetase | 5-amino-1-(5-phospho-D-ribosyl)imidazole + H2O => 4-Amino-2-methyl-5-phosphomethylpyrimidine + 2 Formate + 4 H+ | cytosol | - | WP_084412226.1 | -
PMPK: Phosphomethylpyrimidine kinase | 4-Amino-2-methyl-5-phosphomethylpyrimidine + ATP => 2-Methyl-4-amino-5-hydroxymethylpyrimidine diphosphate + ADP | cytosol | 2.7.4.7 | WP_084408341.1 or WP_084408411.1 or WP_084412754.1 | -
2MAHMP: 2-Methyl-4-amino-5-hydroxymethylpyrimidine diphosphatase | 2-Methyl-4-amino-5-hydroxymethylpyrimidine diphosphate + H2O => 4-Amino-2-methyl-5-phosphomethylpyrimidine + H+ + Phosphate | cytosol | - | WP_084408185.1 | -
TMPPP: Thiamine-phosphate diphosphorylase | 2-Methyl-4-amino-5-hydroxymethylpyrimidine diphosphate + 4-Methyl-5-(2-phosphoethyl)-thiazole + H+ => Diphosphate + Thiamin monophosphate | cytosol | 2.5.1.3 | WP_084408341.1 or WP_084409266.1 | -
TMPK: Thiamine-phosphate kinase | ATP + Thiamin monophosphate => ADP + Thiamine diphosphate | cytosol | 2.7.4.16 | - | -
TDP: Thiamin pyrophosphatase | H2O + Thiamine diphosphate => H+ + Phosphate + Thiamin monophosphate | cytosol | 3.6.1.15 | WP_084408185.1 | -
AMPMS2: 4-amino-2-methyl-5-phosphomethylpyrimidine synthetase | 5-amino-1-(5-phospho-D-ribosyl)imidazole + H2O + NAD+ => 4-Amino-2-methyl-5-phosphomethylpyrimidine + 2 Formate + 3 H+ + NADH | cytosol | - | WP_084412226.1 | -
ASPO3: L-aspartate oxidase | L-Aspartate + Ubiquinone-8 => H+ + Iminoaspartate + Ubiquinol-8 | cytosol | - | WP_084409586.1 | -
QULNS: Quinolinate synthase | Dihydroxyacetone phosphate + Iminoaspartate => 2 H2O + Phosphate + Quinolinate | cytosol | 2.5.1.72 | WP_084409585.1 | -
NNDPR: Nicotinate-nucleotide diphosphorylase (carboxylating) | 2 H+ + 5-Phospho-alpha-D-ribose 1-diphosphate + Quinolinate => CO2 + Nicotinate D-ribonucleotide + Diphosphate | cytosol | 2.4.2.19 | WP_084409662.1 | -
ASPO5: L-aspartate oxidase | L-Aspartate + Fumarate => H+ + Iminoaspartate + Succinate | cytosol | 1.5.99 | WP_084409586.1 | -
ASPO6: L-aspartate oxidase | L-Aspartate + O2 => H+ + Hydrogen peroxide + Iminoaspartate | cytosol | 1.4.3.16 | WP_084409586.1 | -
BTS3r: Biotin synthase | Dethiobiotin + 2 Sulfur <=> Biotin + Hydrogen sulfide | cytosol | 2.8.1.6 | - | -
CPMPS: Cyclic pyranopterin monophosphate synthase | GTP + H2O => Cyclic pyranopterin monophosphate + Diphosphate | cytosol | 4.1.99.18 | WP_084408508.1 and WP_084411523.1 | -
MPTS: Molybdopterin synthase | Cyclic pyranopterin monophosphate + Cu2+ + 2 MoaD Protein with thiocarboxylate => 5 H+ + 2 MoaD Protein with carboxylate + Molybdopterin | cytosol | - | - | -
MPTSS: Molybdopterin synthase sulfurylase | ATP + H+ + MoaD Protein with carboxylate => MoaD Protein with bound AMP + Diphosphate | cytosol | - | - | -
MOADSUx: MoaD sulfuration (nadh, assumed) | IscS with bound sulfur + MoaD Protein with bound AMP + NADH => AMP + IscS sulfur acceptor protein + MoaD Protein with thiocarboxylate + NAD+ | cytosol | - | - | -
ICYSDS: ISC Cysteine desulfuration | L-Cysteine + IscS sulfur acceptor protein => L-Alanine + IscS with bound sulfur | cytosol | - | WP_084411904.1 | -
MPTAT: Molybdopterin adenylyltransferase | ATP + H+ + Molybdopterin => Adenylated molybdopterin + Diphosphate | cytosol | 2.7.7.75 | WP_084410932.1 | -
BMOCOS: Bis-molybdenum cofactor synthase | Molybdenum cofactor + Adenylated molybdopterin => AMP + Bis-molybdenum cofactor + Cu2+ | cytosol | - | WP_084411524.1 | -
BMOGDS1: Bis-molybdopterin guanine dinucleotide synthase (single GDP) | Bis-molybdenum cofactor + GTP + H+ => Bis-molybdopterin mono-guanine dinucleotide + Diphosphate | cytosol | - | WP_084408919.1 | -
BMOGDS2: Bis-molybdopterin guanine dinucleotide synthase | Bis-molybdopterin mono-guanine dinucleotide + GTP + H+ => Bis-molybdopterin guanine dinucleotide + Diphosphate | cytosol | - | WP_084408919.1 | -
MOCOS: Molybdenum cofactor synthase | 2 H+ + Molybdate + Adenylated molybdopterin => AMP + Cu2+ + H2O + Molybdenum cofactor | cytosol | - | WP_084411524.1 | -
DB4PS: 3,4-Dihydroxy-2-butanone-4-phosphate synthase | D-Ribulose 5-phosphate => 3,4-dihydroxy-2-butanone 4-phosphate + Formate + H+ | cytosol | 4.1.99.12 | WP_084409852.1 | -
RBFSa: Riboflavin synthase | 4-(1-D-Ribitylamino)-5-aminouracil + 3,4-dihydroxy-2-butanone 4-phosphate => 6,7-Dimethyl-8-(1-D-ribityl)lumazine + 2 H2O + Phosphate | cytosol | 2.5.1.78 | WP_084408983.1 | -
RBFSb: Riboflavin synthase | 2 6,7-Dimethyl-8-(1-D-ribityl)lumazine => 4-(1-D-Ribitylamino)-5-aminouracil + Riboflavin | cytosol | 2.5.1.9 | WP_084408982.1 or WP_084408983.1 | -
RBFK: Riboflavin kinase | ATP + Riboflavin => ADP + FMN + H+ | cytosol | 2.7.1.26 | WP_084407892.1 or WP_084409066.1 | -
FMNAT: FMN adenylyltransferase | ATP + FMN + H+ => FAD + Diphosphate | cytosol | 2.7.7.2 | WP_084407892.1 | -
FMNRx: FMN reductase | FMN + H+ + NADH => Reduced FMN + NAD+ | cytosol | 1.5.1.42 | WP_084408300.1 or WP_084411882.1 | -
FMNRx2: FMN reductase | FMN + H+ + NADPH => Reduced FMN + NADP+ | cytosol | 1.5.1.39 | WP_084411882.1 | -
DHNCOAS: 1,4-dihydroxy-2-napthoyl-CoA synthase | H+ + O-Succinylbenzoyl-CoA => 1,4-dihydroxy-2-napthoyl-CoA + H2O | cytosol | - | - | -
DHNCOAT: 1,4-dihydroxy-2-napthoyl-CoA thioesterase | 1,4-dihydroxy-2-napthoyl-CoA + H2O => CoA + 1,4-Dihydroxy-2-naphthoate + H+ | cytosol | - | WP_084411107.1 | -
DHNAOT: 1,4-dihydroxy-2-naphthoate octaprenyltransferase | 1,4-Dihydroxy-2-naphthoate + All-trans-Octaprenyl diphosphate => 2-Demethylmenaquinone 8 + CO2 + H+ + Diphosphate | cytosol | - | - | -
AMMQT8_2: S-adenosylmethione:2-demethylmenaquinone methyltransferase | 2-Demethylmenaquinone 8 + S-Adenosyl-L-methionine => S-Adenosyl-L-homocysteine + H+ + Menaquinone 8 | cytosol | - | WP_084409728.1 or WP_084411279.1 | -
ASPO4: L-aspartate oxidase | L-Aspartate + Menaquinone 8 => H+ + Iminoaspartate + Menaquinol 8 | cytosol | - | WP_084409586.1 | -
DXYLK: 1-Deoxy-D-xylulose kinase | ATP + 1-deoxy-D-xylulose => ADP + 1-deoxy-D-xylulose 5-phosphate + H+ | cytosol | 2.7.1 | WP_084408812.1 | -
DXPRIi: 1-deoxy-D-xylulose reductoisomerase | 1-deoxy-D-xylulose 5-phosphate + H+ + NADPH => 2-C-methyl-D-erythritol 4-phosphate + NADP+ | cytosol | 1.1.1.267 | WP_084412898.1 | -
MEPCT: 2-C-methyl-D-erythritol 4-phosphate cytidylyltransferase | 2-C-methyl-D-erythritol 4-phosphate + CTP + H+ => 4-(cytidine 5'-diphospho)-2-C-methyl-D-erythritol + Diphosphate | cytosol | 2.7.7.60 | - | -
CDPMEK: 4-(cytidine 5'-diphospho)-2-C-methyl-D-erythritol kinase | 4-(cytidine 5'-diphospho)-2-C-methyl-D-erythritol + ATP => 2-phospho-4-(cytidine 5'-diphospho)-2-C-methyl-D-erythritol + ADP + H+ | cytosol | 2.7.1.148 | WP_084411134.1 | -
MECDPS: 2-C-methyl-D-erythritol 2,4-cyclodiphosphate synthase | 2-phospho-4-(cytidine 5'-diphospho)-2-C-methyl-D-erythritol => 2-C-methyl-D-erythritol 2,4-cyclodiphosphate + CMP | cytosol | 4.6.1.12 | WP_084409985.1 | -
MECDPDH2: 2C-methyl-D-erythritol 2,4 cyclodiphosphate dehydratase | 2-C-methyl-D-erythritol 2,4-cyclodiphosphate + NADH => 1-hydroxy-2-methyl-2-(E)-butenyl 4-diphosphate + H2O + NAD+ | cytosol | - | WP_084410572.1 | -
DMPPS: 1-hydroxy-2-methyl-2-(E)-butenyl 4-diphosphate reductase (dmpp) | H+ + 1-hydroxy-2-methyl-2-(E)-butenyl 4-diphosphate + NADH => Dimethylallyl diphosphate + H2O + NAD+ | cytosol | 1.17.1.2 | WP_084409449.1 or WP_084412195.1 | -
DMATT: Dimethylallyltranstransferase | Dimethylallyl diphosphate + Isopentenyl diphosphate => Geranyl diphosphate + Diphosphate | cytosol | 2.5.1.1 | WP_084410399.1 or WP_084410492.1 | -
GRTT: Geranyltranstransferase | Geranyl diphosphate + Isopentenyl diphosphate => Farnesyl diphosphate + Diphosphate | cytosol | 2.5.1.10 | WP_084410399.1 or WP_084412248.1 | -
OCTDPS: Octaprenyl pyrophosphate synthase | Farnesyl diphosphate + 5 Isopentenyl diphosphate => All-trans-Octaprenyl diphosphate + 5 Diphosphate | cytosol | 2.5.1.90 | WP_084411130.1 | -
HBZOPT: Hydroxybenzoate octaprenyltransferase | 4-Hydroxybenzoate + All-trans-Octaprenyl diphosphate => 3-Octaprenyl-4-hydroxybenzoate + Diphosphate | cytosol | 2.5.1.39 | WP_084410256.1 | -
OPHBDC: Octaprenyl-hydroxybenzoate decarboxylase | 3-Octaprenyl-4-hydroxybenzoate + H+ => 2-Octaprenylphenol + CO2 | cytosol | 4.1.1.98 | - | -
OPHHX: 2-Octaprenylphenol hydroxylase | 2-Octaprenylphenol + 0.5 O2 => 2-Octaprenyl-6-hydroxyphenol | cytosol | - | WP_084411281.1 | -
UDCPDPS: Undecaprenyl diphosphate synthase | Farnesyl diphosphate + 8 Isopentenyl diphosphate => 8 Diphosphate + Undecaprenyl diphosphate | cytosol | 2.5.1, 2.5.1.31, 2.5.1. | WP_084408288.1 or WP_084408445.1 | -
IPDDI: Isopentenyl-diphosphate D-isomerase | Isopentenyl diphosphate <=> Dimethylallyl diphosphate | cytosol | 5.3.3.2 | WP_084410493.1 | -
IPDPS: 1-hydroxy-2-methyl-2-(E)-butenyl 4-diphosphate reductase (ipdp) | H+ + 1-hydroxy-2-methyl-2-(E)-butenyl 4-diphosphate + NADH => H2O + Isopentenyl diphosphate + NAD+ | cytosol | 1.17.1.2 | WP_084409449.1 or WP_084412195.1 | -
THZPSN: Thiazole phosphate synthesis | ATP + L-Cysteine + 1-deoxy-D-xylulose 5-phosphate + L-Tyrosine => 4-Methyl-5-(2-phosphoethyl)-thiazole + L-Alanine + AMP + CO2 + H+ + H2O + Diphosphate + 4-Hydroxy-benzyl alcohol | cytosol | - | WP_084409265.1 | -
E4PD: Erythrose 4-phosphate dehydrogenase | D-Erythrose 4-phosphate + H2O + NAD+ <=> 4-Phospho-D-erythronate + 2 H+ + NADH | cytosol | 1.2.1.72 | WP_084411488.1 | -
PERD: Erythronate 4-phosphate (4per) dehydrogenase | 4-Phospho-D-erythronate + NAD+ <=> H+ + NADH + 2-Oxo-3-hydroxy-4-phosphobutanoate | cytosol | 1.1.1.290 | - | -
FADRx: FAD reductase | FAD + H+ + NADH => FADH2 + NAD+ | cytosol | 1.5.1.45 | WP_084411650.1 | -
GDPDPK: GDP diphosphokinase | ATP + GDP => AMP + H+ + Guanosine 3',5'-bis(diphosphate) | cytosol | 2.7.6.5 | WP_084411782.1 | -
PPGPPDP: Guanosine-3',5'-bis(diphosphate) 3'-diphosphatase | H2O + Guanosine 3',5'-bis(diphosphate) => GDP + Diphosphate | cytosol | 3.1.7.2 | WP_084411860.1 | -
GTHRDHpp: Glutathione hydralase (periplasmic) | Reduced glutathione + H2O => Cys-Gly + L-Glutamate | periplasm | 3.4.19, 3.4.19.13 | WP_084408384.1 | -
GTPCI: GTP cyclohydrolase I | GTP + H2O => 2-Amino-4-hydroxy-6-(erythro-1,2,3-trihydroxypropyl)dihydropteridine triphosphate + Formate + H+ | cytosol | 3.5.4.16 | WP_084408997.1 or WP_084411654.1 | -
DNTPPA: Dihydroneopterin triphosphate pyrophosphatase | 2-Amino-4-hydroxy-6-(erythro-1,2,3-trihydroxypropyl)dihydropteridine triphosphate + H2O => Dihydroneopterin monophosphate + H+ + Diphosphate | cytosol | 3.6.1.67 | WP_084407993.1 or WP_084408633.1 or WP_084409611.1 or WP_084411029.1 or WP_084411097.1 | -
DNMPPA: Dihydroneopterin monophosphate dephosphorylase | Dihydroneopterin monophosphate + H2O => Dihydroneopterin + Phosphate | cytosol | 3.6.1.- | WP_084409611.1 or WP_084410465.1 or WP_084411029.1 or WP_084411097.1 | -
DHNPA2r: Dihydroneopterin aldolase reversible | Dihydroneopterin <=> 6-hydroxymethyl dihydropterin + Glycolaldehyde | cytosol | 4.1.2.25 | WP_084409571.1 | -
HPPK2: 6-hydroxymethyl-dihydropterin pyrophosphokinase | 6-hydroxymethyl dihydropterin + ATP => 6-hydroxymethyl-dihydropterin pyrophosphate + AMP + H+ | cytosol | 2.7.6.3 | WP_084407856.1 | -
GTPCII2: GTP cyclohydrolase II (25drapp) | GTP + 3 H2O => 2,5-Diamino-6-(ribosylamino)-4-(3H)-pyrimidinone 5'-phosphate + Formate + 2 H+ + Diphosphate | cytosol | 3.5.4.25 | WP_084409852.1 | -
DHPPDA2: Diaminohydroxyphosphoribosylaminopryrimidine deaminase (25drapp) | 2,5-Diamino-6-(ribosylamino)-4-(3H)-pyrimidinone 5'-phosphate + H+ + H2O => 5-Amino-6-(5'-phosphoribosylamino)uracil + Ammonium | cytosol | 3.5.4.26 | WP_084408981.1 | -
APRAUR: 5-amino-6-(5-phosphoribosylamino)uracil reductase | 5-Amino-6-(5'-phosphoribosylamino)uracil + H+ + NADPH => 5-Amino-6-(5'-phosphoribitylamino)uracil + NADP+ | cytosol | 1.1.1.193 | WP_084408981.1 | -
PMDPHT: Pyrimidine phosphatase | 5-Amino-6-(5'-phosphoribitylamino)uracil + H2O => 4-(1-D-Ribitylamino)-5-aminouracil + Phosphate | cytosol | 3.1.3.- | - | -
GTPDPK: GTP diphosphokinase | ATP + GTP => AMP + Guanosine 3'-diphosphate 5'-triphosphate + H+ | cytosol | 2.7.6.5 | WP_084407848.1 or WP_084411782.1 | -
GDPTPDP: Guanosine 3'-diphosphate 5'-triphosphate 3'-diphosphatase | Guanosine 3'-diphosphate 5'-triphosphate + H2O => GTP + Diphosphate | cytosol | 3.1.7.2 | WP_084411860.1 | -
HMPK1: Hydroxymethylpyrimidine kinase (ATP) | 4-Amino-5-hydroxymethyl-2-methylpyrimidine + ATP => 4-Amino-2-methyl-5-phosphomethylpyrimidine + ADP + H+ | cytosol | 2.7.1.49 | WP_084408341.1 or WP_084408411.1 or WP_084411663.1 or WP_084412754.1 | -
ICHORS: Isochorismate synthase | Chorismate <=> Isochorismate | cytosol | 5.4.4.2 | WP_084409472.1 | -
ICHORT: Isochorismatase | H2O + Isochorismate => 2,3-Dihydro-2,3-dihydroxybenzoate + Pyruvate | cytosol | 3.3.2.1 | WP_084409474.1 | -
DHBD: 2,3-dihydro-2,3-dihydroxybenzoate dehydrogenase | 2,3-Dihydro-2,3-dihydroxybenzoate + NAD+ <=> 2,3-Dihydroxybenzoate + H+ + NADH | cytosol | 1.3.1.28 | WP_084408882.1 or WP_084409645.1 | -
DHBS: 2,3-dihydroxybenzoate adenylate synthase | 2,3-Dihydroxybenzoate + ATP + H+ => (2,3-Dihydroxybenzoyl)adenylate + Diphosphate | cytosol | 2.7.7.58 | WP_084409473.1 | -
ENTCS: Enterochelin synthase | 3 (2,3-Dihydroxybenzoyl)adenylate + 3 L-seryl-AMP => 6 AMP + Enterochelin + 9 H+ | cytosol | - | - | -
ENTCS_1: Enterochelin synthase | 3 (2,3-Dihydroxybenzoyl)adenylate + 3 L-seryl-AMP => 6 AMP + Enterochelin + 6 H+ | cytosol | - | - | -
DHBSr: 2,3-dihydroxybenzoate adenylate synthase | 2,3-Dihydroxybenzoate + ATP => (2,3-Dihydroxybenzoyl)adenylate + Diphosphate | cytosol | 2.7.7.58 | WP_084409473.1 | -
LIPOCT: Lipoyl(octanoyl) transferase | H+ + Octanoyl-ACP (n-C8:0ACP) => Acyl carrier protein + Octanoate (protein bound) | cytosol | - | WP_084409990.1 | -
LIPOS: Lipoate synthase | [4Fe-4S] iron-sulfur cluster + 2 S-Adenosyl-L-methionine + H+ + NAD+ + Octanoate (protein bound) => [2Fe-2S] iron-sulfur cluster + 2 5'-Deoxyadenosine + 2 Fe2+ + Lipoate (protein bound) + 2 L-Methionine + NADH | cytosol | - | WP_084409932.1 | -
BTS5: Biotin synthase | [2Fe-2S] iron-sulfur cluster + S-Adenosyl-L-methionine + Dethiobiotin => [2Fe-1S] desulfurated iron-sulfur cluster + Biotin + 5'-Deoxyadenosine + H+ + L-Methionine | cytosol | - | - | -
S2FE2SR: SUF [2Fe-2S] regeneration | [2Fe-1S] desulfurated iron-sulfur cluster + ATP + H2O + SufBCD scaffold complex + SufSE with bound sulfur => ADP + 5 H+ + Phosphate + SufBCD with bound [2Fe-2S] cluster + SufSE sulfur acceptor complex | cytosol | - | WP_084409528.1 and WP_084411863.1 and WP_084411865.1 and WP_084411866.1 and WP_084411903.1 | -
S2FE2SS2: SUF [2Fe-2S] Synthesis II | ATP + FADH2 + 2 Fe2+ + H2O + SufBCD with bound [2Fe-2S] cluster + 2 SufSE with bound sulfur => ADP + FAD + 7 H+ + Phosphate + SufBCD with two bound [2Fe-2S] clusters + 2 SufSE sulfur acceptor complex | cytosol | - | - | -
S4FE4SR: SUF [4Fe-4S] Reduction | FADH2 + 2 H+ + SufBCD with two bound [2Fe-2S] clusters => FAD + SufBCD with bound [4Fe-4S] cluster | cytosol | - | WP_084411865.1 and WP_084411866.1 and WP_084411903.1 | -
S4FE4ST: SUF [4Fe-4S] Transfer | 4 H+ + SufBCD with bound [4Fe-4S] cluster => [4Fe-4S] iron-sulfur cluster + SufBCD scaffold complex | cytosol | - | WP_084411861.1 and WP_084411865.1 and WP_084411866.1 and WP_084411903.1 | -
SCYSDS: SUF Cysteine desulfuration | L-Cysteine + SufSE sulfur acceptor complex => L-Alanine + SufSE with bound sulfur | cytosol | - | WP_084409528.1 and WP_084411863.1 | -
S2FE2ST: SUF [2Fe-2S] Transfer | 4 H+ + SufBCD with bound [2Fe-2S] cluster => [2Fe-2S] iron-sulfur cluster + SufBCD scaffold complex | cytosol | - | WP_084411861.1 and WP_084411865.1 and WP_084411866.1 and WP_084411903.1 | -
MOHMT: 3-methyl-2-oxobutanoate hydroxymethyltransferase | 3-Methyl-2-oxobutanoate + H2O + 5,10-Methylenetetrahydrofolate => 2-Dehydropantoate + 5,6,7,8-Tetrahydrofolate | cytosol | 2.1.2.11 | WP_084408624.1 | -
DPR: 2-dehydropantoate 2-reductase | 2-Dehydropantoate + H+ + NADPH => NADP+ + (R)-Pantoate | cytosol | 1.1.1.169 | WP_084410884.1 | -
PANTS: Pantothenate synthase | Beta-Alanine + ATP + (R)-Pantoate => AMP + H+ + (R)-Pantothenate + Diphosphate | cytosol | 6.3.2.1 | WP_084408623.1 | -
PNTK: Pantothenate kinase | ATP + (R)-Pantothenate => D-4'-Phosphopantothenate + ADP + H+ | cytosol | 2.7.1.33 | WP_084409443.1 | -
PPNCL2: Phosphopantothenate-cysteine ligase | D-4'-Phosphopantothenate + CTP + L-Cysteine => N-((R)-4-Phosphopantothenoyl)-L-cysteine + CMP + H+ + Diphosphate | cytosol | 6.3.2.5 | WP_084411191.1 | -
PPCDC: Phosphopantothenoylcysteine decarboxylase | N-((R)-4-Phosphopantothenoyl)-L-cysteine + H+ => CO2 + Pantetheine 4'-phosphate | cytosol | 4.1.1.36 | WP_084411191.1 | -
PTPATi: Pantetheine-phosphate adenylyltransferase | ATP + H+ + Pantetheine 4'-phosphate => Dephospho-CoA + Diphosphate | cytosol | 2.7.7.3 | WP_084408313.1 | -
DPCOAK: Dephospho-CoA kinase | ATP + Dephospho-CoA => ADP + CoA + H+ | cytosol | 2.7.1.24 | WP_084412466.1 | -
NADDP: NAD diphosphatase | H2O + NAD+ => AMP + 2 H+ + NMN | cytosol | 3.6.1.9 | WP_084408080.1 or WP_084409305.1 | -
NADK: NAD kinase | ATP + NAD+ => ADP + H+ + NADP+ | cytosol | 2.7.1.23 | WP_084409687.1 | -
NNAM: Nicotinamidase | H2O + Nicotinamide => Nicotinate + Ammonium | cytosol | 3.5.1.19 | WP_084409591.1 or WP_084409826.1 or WP_084409873.1 | -
NAMNPP: Nicotinic acid mononucleotide pyrophosphorylase | ATP + H2O + Nicotinate + 5-Phospho-alpha-D-ribose 1-diphosphate => ADP + Nicotinate D-ribonucleotide + Phosphate + Diphosphate | cytosol | 6.3.4.21 | WP_084411037.1 | -
PYDXK: Pyridoxal kinase | ATP + Pyridoxal => ADP + H+ + Pyridoxal 5'-phosphate | cytosol | 2.7.1.35 | WP_084411663.1 | -
PYDXNK: Pyridoxine kinase | ATP + Pyridoxine => ADP + H+ + Pyridoxine 5'-phosphate | cytosol | 2.7.1.35 | WP_084411663.1 | -
RNMK: Ribosylnicotinamide kinase | ATP + N Ribosylnicotinamide C11H15N2O5 => ADP + H+ + NMN | cytosol | 2.7.1.22 | WP_084409753.1 | -
SERASr: (L-seryl)adenylate synthase | ATP + H+ + L-Serine <=> Diphosphate + L-seryl-AMP | cytosol | - | WP_084409470.1 or WP_084409471.1 | -